MapMan bin: Protein biosynthesis > ribosome biogenesis > large ribosomal subunit (LSU) > LSU proteome > component RPL38
Species: Trifolium pratense
Database: MapMan bin assignment (PLAZA 5.0)
Identifier: 17.1.2.1.41
Parent bin: Protein biosynthesis > ribosome biogenesis > large ribosomal subunit (LSU) > LSU proteome

Genes assigned to this bin (3):
- TPR.G39345
- TPR.G34195
- TPR.G26251
